RNA Polymerase I Promoter Escape

Organism: Sus scrofa
Source: Reactome R-SSC-73772; GO: transcription initiation at RNA polymerase I promoter (GO:0006361)

Inferred computationally, by protein orthology, from the curated human pathway; names of forms and residue numbers follow that pathway's proteins.

Parent pathway: RNA Polymerase I Promoter Clearance

PMID: 9649439, 11032814

Steps in order:

(1) Loss of Rrn3 from RNA Polymerase I promoter escape complex
Inputs: RNA Polymerase I Transcription Initiation complex
Outputs: RRN3 + RNA Polymerase I promoter escape complex
Takes place in: nucleoplasm
Where:
  RNA Polymerase I Transcription Initiation complex = complex of Acetylayed SL1:PhosUBF-1:rDNA promoter, TFIIH, Active RNA Polymerase I
  Acetylayed SL1:PhosUBF-1:rDNA promoter = complex of Phosphorylated UBF-1:rDNA promoter, Acetylated SL1
  Phosphorylated UBF-1:rDNA promoter = complex of p-UBTF, rDNA Promoter
  p-UBTF: with phosphorylated residue
  Acetylated SL1 = complex of TAF1D, TAF1C, Ghost homologue of TBP, TAF1A, Ac-TAF1B
  Ac-TAF1B: with N6-acetyl-L-lysine
  TFIIH = complex of CAK, GTF2H2 (GTF2H2C), GTF2H3, GTF2H4, GTF2H5, ERCC2, ERCC3, GTF2H1
  CAK = complex of MNAT1, CCNH, CDK7
  Active RNA Polymerase I = complex of RNA Polymerase I Holoenzyme, RRN3
  RNA Polymerase I Holoenzyme = complex of POLR2E, POLR2F, POLR1E, POLR1G, Ghost homologue of ZNRD1, Ghost homologue of POLR1D, POLR1C, POLR2K, POLR1F, POLR1A, POLR2H, POLR2L, POLR1B
  RNA Polymerase I promoter escape complex = complex of RNA Polymerase I Holoenzyme, TFIIH, Acetylated SL1, UBTF
PMID: 12646563
Follows, from another pathway: Recruitment of Active RNA Polymerase I to SL1:phos.UBF-1:rDNA Promoter (in RNA Polymerase I Transcription Initiation)
Followed by: step 2

(2) Elongation of pre-rRNA transcript
Inputs: elongating pre-rRNA transcript + NTP(4-)
Outputs: elongating pre-rRNA transcript
Takes place in: nucleoplasm
Enzyme or catalyst: RNA Polymerase I promoter escape complex, DNA-directed RNA polymerase activity (EC 2.7.7.6)
Activators (+): Chromatin (H3K9me2):CBX3
Where:
  NTP(4-) = nucleoside 5'-triphoshate(4-)
  Chromatin (H3K9me2):CBX3 = complex of CBX3, Chromatin (H3K9me2)
  Chromatin (H3K9me2) = complex of DNA, Nucleosome with H3K9me2
  Nucleosome with H3K9me2 = complex of 2 HIST1H4 (H4C11), 2 Histone H2A, 2 Histone H2B, 2 Histone H3 dimethylated at lysine-9
  Histone H2A = any of H2AB3 (H2AB2), H2AC4 (H2AC8), HIST1H2AJ homologue H2AC14, H2AC6, HIST2H2AA3 homologue H2AC18, HIST2H2AC homologue H2AC20, H2AJ, H2AZ2, H2AX
  Histone H2B = any of Homologues of HIST3H2BB, A0A8W4FCQ5, H2BC5, H2BC9 (H2BC8), LOC100155267, HIST1H2BH homologue H2BC12, HIST1H2BJ homologue H2BC21
  Homologues of HIST3H2BB = any of HIST3H2BB homologue H2BC26, HIST3H2BB homologue H2BC11
  Histone H3 dimethylated at lysine-9 = any of HIST1H3E (H3C4) {N6,N6-dimethyl-L-lysine at 10}, H3C15 (H3C14)(2-136) {N6,N6-dimethyl-L-lysine at 10}, Me2K-10-H3F3A (H3-3A)
  Me2K-10-H3F3A (H3-3A): with N6,N6-dimethyl-L-lysine at 10
PMID: 14969726

Genes (49): A0A8W4FCQ5, CBX3, CCNH, CDK7, ERCC2, ERCC3, GTF2H1, GTF2H2C, GTF2H3, GTF2H4, GTF2H5, H2AB2, H2AC14, H2AC18, H2AC20, H2AC6, H2AC8, H2AJ, H2AX, H2AZ2, H2BC11, H2BC12, H2BC21, H2BC26, H2BC5, H2BC8, H3-3A, H3C14, H3C4, H4C11, LOC100155267, MNAT1, POLR1A, POLR1B, POLR1C, POLR1E, POLR1F, POLR1G, POLR2E, POLR2F, POLR2H, POLR2K, POLR2L, RRN3, TAF1A, TAF1B, TAF1C, TAF1D, UBTF